A KEGG organism pathway
Organism: Paraburkholderia acidisoli (Prokaryotes > Bacteria > Betaproteobacteria > Paraburkholderia)
Projected from a reference pathway through KEGG orthologs, so not all of it need apply to this organism.

[Reaction sequence 1]
1. Palmitoyl-CoA => trans-Hexadec-2-enoyl-CoA. Palmitoyl-CoA + FAD <=> trans-Hexadec-2-enoyl-CoA + FADH2 (R01279, EC 1.3.8.7, 1.3.8.8). Catalysed by acyl-CoA dehydrogenase: FAZ98_04520, FAZ98_16620, FAZ98_25515; long-chain-acyl-CoA dehydrogenase: FAZ98_09135.
2. trans-Hexadec-2-enoyl-CoA <=> (S)-3-Hydroxyhexadecanoyl-CoA. (S)-3-Hydroxyhexadecanoyl-CoA <=> trans-Hexadec-2-enoyl-CoA + H2O (R04738, EC 4.2.1.17). Catalysed by enoyl-CoA hydratase: FAZ98_12220.
3. (S)-3-Hydroxyhexadecanoyl-CoA <=> 3-Oxopalmitoyl-CoA. (S)-3-Hydroxyhexadecanoyl-CoA + NAD+ <=> 3-Oxopalmitoyl-CoA + NADH + H+ (R04737, EC 1.1.1.35). Catalysed by 3-hydroxyacyl-CoA dehydrogenase: FAZ98_07000, FAZ98_11660, FAZ98_20070.
4. 3-Oxopalmitoyl-CoA <=> Tetradecanoyl-CoA + Acetyl-CoA. Tetradecanoyl-CoA + Acetyl-CoA <=> CoA + 3-Oxopalmitoyl-CoA (R03991, EC 2.3.1.16). Catalysed by acetyl-CoA acyltransferase: FAZ98_06990, FAZ98_11655.
5. Tetradecanoyl-CoA => trans-Tetradec-2-enoyl-CoA. Tetradecanoyl-CoA + FAD <=> trans-Tetradec-2-enoyl-CoA + FADH2 (R03990, EC 1.3.8.7, 1.3.8.8). Catalysed by acyl-CoA dehydrogenase: FAZ98_04520, FAZ98_16620, FAZ98_25515; long-chain-acyl-CoA dehydrogenase: FAZ98_09135.
6. trans-Tetradec-2-enoyl-CoA <=> (S)-3-Hydroxytetradecanoyl-CoA. (S)-3-Hydroxytetradecanoyl-CoA <=> trans-Tetradec-2-enoyl-CoA + H2O (R04740, EC 4.2.1.17). Catalysed by enoyl-CoA hydratase: FAZ98_12220.
7. (S)-3-Hydroxytetradecanoyl-CoA <=> 3-Oxotetradecanoyl-CoA. (S)-3-Hydroxytetradecanoyl-CoA + NAD+ <=> 3-Oxotetradecanoyl-CoA + NADH (R04739, EC 1.1.1.35). Catalysed by 3-hydroxyacyl-CoA dehydrogenase: FAZ98_07000, FAZ98_11660, FAZ98_20070.
8. 3-Oxotetradecanoyl-CoA <=> Lauroyl-CoA + Acetyl-CoA. Lauroyl-CoA + Acetyl-CoA <=> CoA + 3-Oxotetradecanoyl-CoA (R03858, EC 2.3.1.16). Catalysed by acetyl-CoA acyltransferase: FAZ98_06990, FAZ98_11655.
9. Lauroyl-CoA => 2-trans-Dodecenoyl-CoA. Lauroyl-CoA + FAD <=> 2-trans-Dodecenoyl-CoA + FADH2 (R03857, EC 1.3.8.7, 1.3.8.8). Catalysed by acyl-CoA dehydrogenase: FAZ98_04520, FAZ98_16620, FAZ98_25515; long-chain-acyl-CoA dehydrogenase: FAZ98_09135.
10. 2-trans-Dodecenoyl-CoA <=> (S)-3-Hydroxydodecanoyl-CoA. (S)-3-Hydroxydodecanoyl-CoA <=> 2-trans-Dodecenoyl-CoA + H2O (R04170, EC 4.2.1.17). Catalysed by enoyl-CoA hydratase: FAZ98_12220.
11. (S)-3-Hydroxydodecanoyl-CoA <=> 3-Oxododecanoyl-CoA. (S)-3-Hydroxydodecanoyl-CoA + NAD+ <=> 3-Oxododecanoyl-CoA + NADH + H+ (R04741, EC 1.1.1.35). Catalysed by 3-hydroxyacyl-CoA dehydrogenase: FAZ98_07000, FAZ98_11660, FAZ98_20070.
12. 3-Oxododecanoyl-CoA <=> Decanoyl-CoA + Acetyl-CoA. Decanoyl-CoA + Acetyl-CoA <=> CoA + 3-Oxododecanoyl-CoA (R04742, EC 2.3.1.16). Catalysed by acetyl-CoA acyltransferase: FAZ98_06990, FAZ98_11655.
13. Decanoyl-CoA => trans-Dec-2-enoyl-CoA. Decanoyl-CoA + FAD <=> trans-Dec-2-enoyl-CoA + FADH2 (R04754, EC 1.3.8.7, 1.3.8.8). Catalysed by acyl-CoA dehydrogenase: FAZ98_04520, FAZ98_16620, FAZ98_25515; long-chain-acyl-CoA dehydrogenase: FAZ98_09135.
14. trans-Dec-2-enoyl-CoA <=> (S)-Hydroxydecanoyl-CoA. (S)-Hydroxydecanoyl-CoA <=> trans-Dec-2-enoyl-CoA + H2O (R04744, EC 4.2.1.17). Catalysed by enoyl-CoA hydratase: FAZ98_12220.
15. (S)-Hydroxydecanoyl-CoA <=> 3-Oxodecanoyl-CoA. (S)-Hydroxydecanoyl-CoA + NAD+ <=> 3-Oxodecanoyl-CoA + NADH + H+ (R04743, EC 1.1.1.35). Catalysed by 3-hydroxyacyl-CoA dehydrogenase: FAZ98_07000, FAZ98_11660, FAZ98_20070.
16. 3-Oxodecanoyl-CoA <=> Octanoyl-CoA + Acetyl-CoA. Octanoyl-CoA + Acetyl-CoA <=> CoA + 3-Oxodecanoyl-CoA (R03778, EC 2.3.1.16). Catalysed by acetyl-CoA acyltransferase: FAZ98_06990, FAZ98_11655.
17. Octanoyl-CoA => trans-Oct-2-enoyl-CoA. Octanoyl-CoA + FAD <=> trans-Oct-2-enoyl-CoA + FADH2 (R03777, EC 1.3.8.7, 1.3.8.8). Catalysed by acyl-CoA dehydrogenase: FAZ98_04520, FAZ98_16620, FAZ98_25515; long-chain-acyl-CoA dehydrogenase: FAZ98_09135.
18. trans-Oct-2-enoyl-CoA <=> (S)-3-Hydroxyoctanoyl-CoA. (S)-3-Hydroxyoctanoyl-CoA <=> trans-Oct-2-enoyl-CoA + H2O (R04746, EC 4.2.1.17). Catalysed by enoyl-CoA hydratase: FAZ98_12220.
19. (S)-3-Hydroxyoctanoyl-CoA <=> 3-Oxooctanoyl-CoA. (S)-3-Hydroxyoctanoyl-CoA + NAD+ <=> 3-Oxooctanoyl-CoA + NADH + H+ (R04745, EC 1.1.1.35). Catalysed by 3-hydroxyacyl-CoA dehydrogenase: FAZ98_07000, FAZ98_11660, FAZ98_20070.
20. 3-Oxooctanoyl-CoA <=> Hexanoyl-CoA + Acetyl-CoA. Hexanoyl-CoA + Acetyl-CoA <=> CoA + 3-Oxooctanoyl-CoA (R04747, EC 2.3.1.16). Catalysed by acetyl-CoA acyltransferase: FAZ98_06990, FAZ98_11655.
21. Hexanoyl-CoA => trans-Hex-2-enoyl-CoA. Hexanoyl-CoA + FAD <=> trans-Hex-2-enoyl-CoA + FADH2 (R04751, EC 1.3.8.7, 1.3.8.8). Catalysed by acyl-CoA dehydrogenase: FAZ98_04520, FAZ98_16620, FAZ98_25515; long-chain-acyl-CoA dehydrogenase: FAZ98_09135.
22. trans-Hex-2-enoyl-CoA <=> (S)-Hydroxyhexanoyl-CoA. (S)-Hydroxyhexanoyl-CoA <=> trans-Hex-2-enoyl-CoA + H2O (R04749, EC 4.2.1.17). Catalysed by enoyl-CoA hydratase: FAZ98_12220.
23. (S)-Hydroxyhexanoyl-CoA <=> 3-Oxohexanoyl-CoA. (S)-Hydroxyhexanoyl-CoA + NAD+ <=> 3-Oxohexanoyl-CoA + NADH + H+ (R04748, EC 1.1.1.35). Catalysed by 3-hydroxyacyl-CoA dehydrogenase: FAZ98_07000, FAZ98_11660, FAZ98_20070.
24. 3-Oxohexanoyl-CoA <=> Butanoyl-CoA + Acetyl-CoA. Acetyl-CoA + Butanoyl-CoA <=> CoA + 3-Oxohexanoyl-CoA (R01177, EC 2.3.1.16, 2.3.1.9). Catalysed by acetyl-CoA C-acetyltransferase: FAZ98_07260, FAZ98_07285, FAZ98_10190, FAZ98_14495, FAZ98_24380, FAZ98_06990; acetyl-CoA acyltransferase: FAZ98_06990, FAZ98_11655.
25. Butanoyl-CoA => Crotonoyl-CoA. Butanoyl-CoA + FAD <=> FADH2 + Crotonoyl-CoA (R01175, EC 1.3.8.7). Catalysed by acyl-CoA dehydrogenase: FAZ98_04520, FAZ98_16620, FAZ98_25515.
26. Crotonoyl-CoA <=> (S)-3-Hydroxybutanoyl-CoA. (S)-3-Hydroxybutanoyl-CoA <=> Crotonoyl-CoA + H2O (R03026, EC 4.2.1.17). Catalysed by enoyl-CoA hydratase: FAZ98_12220.
27. (S)-3-Hydroxybutanoyl-CoA <=> Acetoacetyl-CoA. (S)-3-Hydroxybutanoyl-CoA + NAD+ <=> Acetoacetyl-CoA + NADH + H+ (R01975, EC 1.1.1.35). Catalysed by 3-hydroxyacyl-CoA dehydrogenase: FAZ98_07000, FAZ98_11660, FAZ98_20070.
28. Acetoacetyl-CoA <=> Acetyl-CoA. 2 Acetyl-CoA <=> CoA + Acetoacetyl-CoA (R00238, EC 2.3.1.16, 2.3.1.9). Catalysed by acetyl-CoA C-acetyltransferase: FAZ98_07260, FAZ98_07285, FAZ98_10190, FAZ98_14495, FAZ98_24380, FAZ98_06990; acetyl-CoA acyltransferase: FAZ98_06990, FAZ98_11655.

[Further reactions]
* Hexadecanoic acid <=> Palmitoyl-CoA. ATP + Hexadecanoic acid + CoA <=> AMP + Palmitoyl-CoA + Diphosphate (R01280, EC 6.2.1.3). Catalysed by long-chain-fatty-acid---CoA ligase: FAZ98_08025, FAZ98_12180, FAZ98_14440, FAZ98_15000, FAZ98_18850, FAZ98_27290.
* Glutaryl-CoA => Crotonoyl-CoA. Glutaryl-CoA + FAD <=> FADH2 + Crotonoyl-CoA + CO2 (R02487, EC 1.3.8.6). Catalysed by glutaryl-CoA dehydrogenase: FAZ98_10885.
* Primary alcohol <=> Aldehyde. Primary alcohol + NAD+ <=> Aldehyde + NADH + H+ (R00623, EC 1.1.1.1). Catalysed by S-(hydroxymethyl)glutathione dehydrogenase / alcohol dehydrogenase: FAZ98_17645; alcohol dehydrogenase, propanol-preferring: FAZ98_14855, FAZ98_16795, FAZ98_27940; alcohol dehydrogenase: FAZ98_29890.
* Aldehyde <=> Fatty acid. Aldehyde + NAD+ + H2O <=> Fatty acid + NADH + H+ (R00631, EC 1.2.1.3). Catalysed by aldehyde dehydrogenase (NAD+): FAZ98_03640, FAZ98_09110, FAZ98_24635, FAZ98_25555, FAZ98_32600.
* Oxidized rubredoxin => Reduced rubredoxin. 2 Reduced rubredoxin + NAD+ + H+ <=> 2 Oxidized rubredoxin + NADH (R02000, EC 1.18.1.3). Catalysed by 3-phenylpropionate/trans-cinnamate dioxygenase ferredoxin reductase component: FAZ98_16910, FAZ98_23245, FAZ98_23985.

Name of this pathway: Fatty acid degradation - Paraburkholderia acidisoli
KEGG pathway pacs00071
Class: Metabolism > Lipid metabolism

[Modules complete in this genome]
* beta-Oxidation, acyl-CoA synthesis (M00086)
* beta-Oxidation (M00087)
